TNF/Stress Related Signaling (SMP0100483, PW101511)

Organism: Bos taurus
Category: Metabolite Pathway / Signaling
Propagated by homology from SMP0063792

Description
Tumour necrosis factor alpha (TNF-a) is a cytokine that activates TNF rector 1 (TNFR1) signalling complex. TNFR1 mediates cell death signalling and inflammation in response to cytokines, bacteria and cellular stress. The classical NFkB pathway involves activation of TNF receptor associated factor 2, receptor interacting serine/threonine protein kinase and death domains which activate the IKK complex, phosphorylating the IKB proteins triggering their degradation resulting in NF-kB dimers dissociation and release. Caspase 2 interacts with TNF-receptor associated factor 2 and receptor interacting serine/threonine protein kinase to activate NFkB. Mitogen activated protein kinases of the MAP3K family are also involved in TNFR1-mediated IKK activation. Mitogen activated kinases can phosphorylate IKK to activate it as well. Activation of Mitogen-activated protein kinase 8 and 14 are involved in the cross-talk of other inflammatory pathways.

Regulation
Tumor necrosis factor activates (+) Tumor necrosis factor receptor superfamily, member 1A (TRAF6, RIPK2, CRADD, TRADD, TANK, STK25, AURKA, CASP3)
Mitogen-activated protein kinase kinase kinase 1 activates (+) I-kappa-B kinase (IKK) complex (IKBKB, CHUK, IKBKG)
Mitogen-activated protein kinase 14 activates (+) I-kappa-B kinase (IKK) complex (IKBKB, CHUK, IKBKG)
Tumor necrosis factor receptor superfamily, member 1A (TANK, TRADD, RIPK2, CRADD, AURKA, CASP3, STK25, TRAF6) activates (+) Mitogen-activated protein kinase 14
Mitogen-activated protein kinase 14 activates (+) activating transcription factor 1
Mitogen-activated protein kinase 8 activates (+) Transcription factor AP-1 (JUN)

Proteins
TRAF family member associated NFKB activator (TANK, F6R2Z7); Serine/threonine-protein kinase 25 (STK25, Q6V9V8); Tumor necrosis factor (TNF, Q27978); Mitogen-activated protein kinase 13 (MAPK13, Q3T0N5); Inhibitor of nuclear factor kappa-B kinase subunit beta (IKBKB, Q95KV0); Receptor-interacting serine/threonine-protein kinase 2 (RIPK2, Q3SZJ2); Transcription factor AP-1 (JUN, O77627); Tumor necrosis factor receptor type 1-associated DEATH domain protein (TRADD, Q2KI74); TNF receptor-associated factor 6 (TRAF6, Q3ZCC3); Inhibitor of nuclear factor kappa-B kinase subunit alpha (CHUK, A7YWD1); Cyclic AMP-dependent transcription factor ATF-1 (ATF1, Q08DA8); CRADD protein (CRADD, Q0II52); NF-kappa-B essential modulator (IKBKG, Q5EA16); Caspase-3 (CASP3, Q08DY9); Aurora kinase A (AURKA, Q2TA06)

References
PMID 7590981, PMID 8260599, PMID 9303477, PMID 19393038, PMID 16621030, PMID 12459277, PMID 16305752, PMID 19390049, PMID 9613449